# Glycosphingolipid biosynthesis - globo and isoglobo series - Anopheles coustani
KEGG pathway acos00603
Organism: Anopheles coustani (Eukaryotes > Animals > Insects > Diptera)
Derived from the reference map by orthology, which does not show that the pathway is active here.
Only part of this genome's gene assignments is listed here.
Class: Metabolism > Glycan biosynthesis and metabolism

[Reactions]
- Lactosylceramide => Globotriaosylceramide. UDP-D-galactose + Lactosylceramide <=> UDP + Globotriaosylceramide (R05960, EC 2.4.1.228). Catalysed by lactosylceramide 4-alpha-galactosyltransferase: 131265712.
- Globoside => Globotriaosylceramide. H2O + Globoside <=> N-Acetyl-D-galactosamine + Globotriaosylceramide (R05963, EC 3.2.1.52). Catalysed by hexosaminidase: Hexo1 (131266448).
- Forssman antigen => Globoside. H2O + Forssman antigen <=> N-Acetyl-D-galactosamine + Globoside (R05966, EC 3.2.1.49). Catalysed by alpha-N-acetylgalactosaminidase: 131266062.
- Globoside => IV4-alpha-Gal-Gb4Cer. UDP-D-galactose + Globoside <=> UDP + IV4-alpha-Gal-Gb4Cer (R11376, EC 2.4.1.228). Catalysed by lactosylceramide 4-alpha-galactosyltransferase: 131265712.
- NORint => NOR2 antigen. UDP-D-galactose + NORint <=> UDP + NOR2 antigen (R11377, EC 2.4.1.228). Catalysed by lactosylceramide 4-alpha-galactosyltransferase: 131265712.
